XMP biosynthesis via de novo pathway in Thermaerobacter marianensis DSM 12885

Class: Purine metabolism. Proteins placed by automatic annotation (unreviewed entries).

Sub-pathway: XMP from IMP
Step 1 of 1: IMP dehydrogenase (EC 1.1.1.205). Genes: guaB (Tmar_0272, E6SMD7)
  IMP + NAD(+) + H2O = XMP + NADH + H(+) [RHEA:11708]
